Cell wall organisation > sporopollenin > biosynthesis > transcriptional regulator (MS1)
Ceratophyllum demersum, MapMan bin assignment (PLAZA 5.0)

Identifier: 21.8.1.1
Parent bin: Cell wall organisation > sporopollenin > biosynthesis

Genes assigned to this bin (1):
- CDE05G2984
